Glycine cleavage in Desulfobacter BMAN-1

Genome GCA_028768525.1 (Thermodesulfobacteriota); 5 of 5 orthologous groups present.

- GcvP1, Glycine cleavage system protein P (pyridoxal-binding), N-terminal domain (COG0403; EC 1.4.4.2): HUN04_00400 (WDP88289.1, 444 aa), HUN04_18825 (WDP91643.1, 466 aa)
- GcvP2, Glycine cleavage system protein P (pyridoxal-binding), C-terminal domain (COG1003; EC 1.4.4.2): HUN04_00405 (WDP93107.1, 475 aa), HUN04_18830 (WDP91644.1, 528 aa)
- GcvT, Glycine cleavage system protein T (aminomethyltransferase) (COG0404; EC 2.1.2.10): HUN04_00390 (WDP88287.1, 417 aa), HUN04_10610 (WDP90131.1, 968 aa), HUN04_18105 (WDP91508.1, 821 aa), HUN04_19170 (WDP91709.1, 806 aa)
- GcvH, Glycine cleavage system protein H (lipoate-binding) (COG0509): HUN04_00395 (WDP88288.1, 132 aa), HUN04_15340 (WDP90993.1, 307 aa)
- Lpd, Dihydrolipoyl dehydrogenase (COG1249; EC 1.8.1.4): HUN04_00380 (WDP88285.1, 479 aa), HUN04_07280 (WDP89532.1, 676 aa), HUN04_09490 (WDP89927.1, 715 aa), HUN04_11080 (WDP90215.1, 495 aa)
